MapMan bin: Protein modification > phosphorylation > AGC protein kinase superfamily > protein kinase (AGC-VI/PKA)
Species: Cenchrus purpureus
Database: MapMan bin assignment (PLAZA 5.0)
Identifier: 18.4.6.3
Parent bin: Protein modification > phosphorylation > AGC protein kinase superfamily

Genes assigned to this bin (3):
- GWHGAORA005912
- GWHGAORA027419
- GWHGAORA049974
